Phosphatidylglycerol biosynthesis in Streptococcus gordonii str. Challis substr. CH1

Class: Phospholipid metabolism. Proteins placed by automatic annotation (unreviewed entries).

Sub-pathway: phosphatidylglycerol from CDP-diacylglycerol
Step 1 of 2: CDP-diacylglycerol--glycerol-3-phosphate 1-phosphatidyltransferase (EC 2.7.8.5). Genes: pgsA (SGO_0014, A8AU76)
  a CDP-1,2-diacyl-sn-glycerol + sn-glycerol 3-phosphate = a 1,2-diacyl-sn-glycero-3-phospho-(1'-sn-glycero-3'-phosphate) + CMP + H(+) [RHEA:12593]
